MapMan bin: Amino acid metabolism > biosynthesis > aspartate family > aspartate-derived amino acids > methionine
Species: Micromonas commoda
Database: MapMan bin assignment (PLAZA 5.0)
Identifier: 4.1.2.2.6
Parent bin: Amino acid metabolism > biosynthesis > aspartate family > aspartate-derived amino acids
Child terms with annotated genes: Amino acid metabolism > biosynthesis > aspartate family > aspartate-derived amino acids > methionine > transsulfuration pathway (2); Amino acid metabolism > biosynthesis > aspartate family > aspartate-derived amino acids > methionine > L-homocysteine S-methyltransferase activities (1); Amino acid metabolism > biosynthesis > aspartate family > aspartate-derived amino acids > methionine > S-methylmethionine cycle (1); Amino acid metabolism > biosynthesis > aspartate family > aspartate-derived amino acids > methionine > salvage pathway (2)

Amino acid metabolism > biosynthesis > aspartate family > aspartate-derived amino acids > methionine > transsulfuration pathway (2):
MCO10G197, MCO10G385

Amino acid metabolism > biosynthesis > aspartate family > aspartate-derived amino acids > methionine > L-homocysteine S-methyltransferase activities (1):
- MCO15G150

Amino acid metabolism > biosynthesis > aspartate family > aspartate-derived amino acids > methionine > S-methylmethionine cycle (1):
- MCO15G150

Amino acid metabolism > biosynthesis > aspartate family > aspartate-derived amino acids > methionine > salvage pathway (2):
MCO15G557, MCO11G261
